A KEGG organism pathway
Organism: Candidatus Thiothrix anitrata (Prokaryotes > Bacteria > other Gammaproteobacteria > Thiothrix)
Genes are placed on KEGG's reference pathway by orthology. The organism may not use every step.

Genes
  J8380_05475: DNA polymerase III subunit epsilon [K02342; EC 2.7.7.7]
  dnaQ (J8380_17435): DNA polymerase III subunit epsilon [K02342; EC 2.7.7.7]
  dnaE (J8380_13430): DNA polymerase III subunit alpha [K02337; EC 2.7.7.7]
  dnaX (J8380_01375): DNA polymerase III subunit gamma/tau [K02343; EC 2.7.7.7]
  holB (J8380_13215): DNA polymerase III subunit delta' [K02341; EC 2.7.7.7]
  holA (J8380_11475): DNA polymerase III subunit delta [K02340; EC 2.7.7.7]
  J8380_09735: DNA polymerase III subunit chi [K02339; EC 2.7.7.7]
  dnaB (J8380_01175): replicative DNA helicase [K02314; EC 5.6.2.3]
  J8380_12040: DNA primase [K02316; EC 2.7.7.101]
  ssb (J8380_08425): single-stranded DNA-binding protein [K03111]
  ssb (J8380_15100): single-stranded DNA-binding protein [K03111]
  rnhA (J8380_17440): ribonuclease HI [K03469; EC 3.1.26.4]
  rnhB (J8380_17010): ribonuclease HII [K03470; EC 3.1.26.4]
  polA (J8380_04285): DNA polymerase I [K02335; EC 2.7.7.7]
  ligA (J8380_12495): NAD-dependent DNA ligase LigA [K01972; EC 6.5.1.2]

This pathway is DNA replication - Candidatus Thiothrix anitrata.
KEGG pathway tani03030
Class: Genetic Information Processing > Replication and repair
